Selenocompound metabolism - Streptomyces tubercidicus
KEGG pathway stud00450
Organism: Streptomyces tubercidicus (Prokaryotes > Bacteria > Actinomycetota > Streptomyces)
Genes are placed on KEGG's reference pathway by orthology. The organism may not use every step.
Class: Metabolism > Metabolism of other amino acids

Reactions
- L-Selenocysteine => L-Alanine + Hydrogen selenide. L-Selenocysteine + Reduced acceptor <=> Hydrogen selenide + L-Alanine + Acceptor (R03599, EC 4.4.1.16). Catalysed by cysteine desulfurase / selenocysteine lyase: STRTU_000165, STRTU_005493.
- Selenate => Adenylyl selenate. ATP + Selenate <=> Diphosphate + Adenylyl selenate (R04929, EC 2.7.7.4). Catalysed by sulfate adenylyltransferase subunit 1: STRTU_001471; sulfate adenylyltransferase subunit 2: cysD (STRTU_001470).
- Se-Methyl-L-selenocysteine => Methaneselenol. Se-Methyl-L-selenocysteine + H2O <=> Pyruvate + Ammonia + Methaneselenol (R09366, EC 4.4.1.1). Catalysed by cystathionine gamma-lyase: STRTU_003455.
- L-Selenocysteine => L-Selenocystathionine. O-Phosphorylhomoserine + L-Selenocysteine <=> L-Selenocystathionine + Orthophosphate (R04944, EC 2.5.1.48). Catalysed by cystathionine gamma-synthase: STRTU_002514, STRTU_006569.
- L-Selenocystathionine => Selenohomocysteine. L-Selenocystathionine + H2O <=> Selenohomocysteine + Ammonia + Pyruvate (R04941, EC 4.4.1.13). Catalysed by cysteine-S-conjugate beta-lyase: STRTU_006664.
- Selenohomocysteine => L-Selenomethionine. Selenohomocysteine + 5-Methyltetrahydropteroyltri-L-glutamate <=> L-Selenomethionine + Tetrahydropteroyltri-L-glutamate (R09365, EC 2.1.1.13, 2.1.1.14). Catalysed by 5-methyltetrahydrofolate--homocysteine methyltransferase: metH (STRTU_005772); 5-methyltetrahydropteroyltriglutamate--homocysteine methyltransferase: metE (STRTU_006823).
- L-Selenomethionine => Methaneselenol. L-Selenomethionine + H2O <=> Methaneselenol + Ammonia + 2-Oxobutanoate (R04770, EC 4.4.1.1). Catalysed by cystathionine gamma-lyase: STRTU_003455.
- L-Selenomethionine => Selenomethionyl-tRNA(Met). ATP + L-Selenomethionine + tRNA(Met) <=> AMP + Diphosphate + Selenomethionyl-tRNA(Met) (R04773, EC 6.1.1.10). Catalysed by methionyl-tRNA synthetase: STRTU_001885, metG (STRTU_003614).
- L-Selenocysteine => L-Selenocystathionine. O-Succinyl-L-homoserine + L-Selenocysteine <=> L-Selenocystathionine + Succinate (R04946, EC 2.5.1.48). Catalysed by cystathionine gamma-synthase: STRTU_002514, STRTU_006569.
- Selenate => Selenite. Selenite + H2O + Ferricytochrome c <=> Selenate + Ferrocytochrome c (R07229, EC 1.97.1.9). Catalysed by putative selenate reductase molybdopterin-binding subunit: STRTU_004463.
- Selenite => Hydrogen selenide. Hydrogen selenide + 3 NADP+ + 3 H2O <=> Selenite + 3 NADPH + 5 H+ (R03596, EC 1.8.1.9). Catalysed by thioredoxin reductase (NADPH): trxB (STRTU_003516), STRTU_006402.
- Methylselenic acid => Methaneselenol. 2 NADPH + 2 H+ + Methylselenic acid <=> 2 NADP+ + 2 H2O + Methaneselenol (R09372, EC 1.8.1.9). Catalysed by thioredoxin reductase (NADPH): trxB, STRTU_006402.
